L-lysine biosynthesis via DAP pathway in Nitratidesulfovibrio vulgaris str. Hildenborough

Class: Amino-acid biosynthesis. Proteins placed by automatic annotation (unreviewed entries).

Sub-pathway: (S)-tetrahydrodipicolinate from L-aspartate
Step 1 of 4: aspartate kinase (EC 2.7.2.4). Genes: DVU_1913 (Q72AS8)
  L-aspartate + ATP = 4-phospho-L-aspartate + ADP [RHEA:23776]
Step 2 of 4: aspartate-semialdehyde dehydrogenase (EC 1.2.1.11). Genes: asd (DVU_3048, Q726Q8)
  L-aspartate 4-semialdehyde + phosphate + NADP(+) = 4-phospho-L-aspartate + NADPH + H(+) [RHEA:24284]

Sub-pathway: DL-2,6-diaminopimelate from LL-2,6-diaminopimelate
Step 1 of 1: diaminopimelate epimerase (EC 5.1.1.7). Genes: dapF (DVU_1867, Q72AX3)
  (2S,6S)-2,6-diaminopimelate = meso-2,6-diaminopimelate [RHEA:15393]

Sub-pathway: L-lysine from DL-2,6-diaminopimelate
Step 1 of 1: diaminopimelate decarboxylase (EC 4.1.1.20). Genes: lysA-2 (DVU_2566, Q728N7), lysA-1 (DVU_1647, Q72BI9)
  meso-2,6-diaminopimelate + H(+) = L-lysine + CO2 [RHEA:15101]
